Organism: Capsicum annuum
Source: MapMan bin assignment (PLAZA 5.0)

Glucosinolate biosynthesis (8):
CAN.G610.41 CAN.G638.35 CAN.G1190.13 CAN.G1681.19 CAN.G524.11 CAN.G504.83 CAN.G1681.21 CAN.G62.23

Glucosinolate degradation (1):
CAN.G745.22

MapMan bin: Clade-specific metabolism > Brassicaceae
Identifier: 30.1
Parent bin: Clade-specific metabolism
Child terms with annotated genes: Clade-specific metabolism > Brassicaceae > glucosinolate biosynthesis (8); Clade-specific metabolism > Brassicaceae > glucosinolate degradation (1)
